Pathway: Tryptophan metabolism - Clostridium baratii
KEGG pathway cbv00380
Organism: Clostridium baratii (Prokaryotes > Bacteria > Clostridia > Clostridium)
The steps and any description are KEGG's general ones. This genome's genes are matched to them by orthology.
Class: Metabolism > Amino acid metabolism

Reactions:
* 3-Hydroxyanthranilate => Cinnavalininate. 2 3-Hydroxyanthranilate + 4 Oxygen <=> Cinnavalininate + 2 Superoxide + 2 Hydrogen peroxide + 2 H+ (R02670, EC 1.11.1.6). Catalysed by catalase: katA (U729_265), katA (U729_276).
* Indole-3-acetaldehyde => Indole-3-acetate. Indole-3-acetaldehyde + NAD+ + H2O <=> Indole-3-acetate + NADH + H+ (R02678, EC 1.2.1.3). Catalysed by aldehyde dehydrogenase (NAD+): U729_1455.
* 2-Oxoadipate => Glutaryl-CoA. 2-Oxoadipate + CoA + NAD+ <=> Glutaryl-CoA + CO2 + NADH + H+ (R01933, EC 1.2.1.-). Catalysed by dihydrolipoyl dehydrogenase: lpdA (U729_2127).
* Acetoacetyl-CoA => Acetyl-CoA. 2 Acetyl-CoA <=> CoA + Acetoacetyl-CoA (R00238, EC 2.3.1.9). Catalysed by acetyl-CoA C-acetyltransferase: thlA (U729_1621).
* 5-Hydroxyindoleacetaldehyde => 5-Hydroxyindoleacetate. 5-Hydroxyindoleacetaldehyde + NAD+ + H2O <=> 5-Hydroxyindoleacetate + H+ + NADH (R04903, EC 1.2.1.3). Catalysed by aldehyde dehydrogenase (NAD+): U729_1455.

Compounds on the reference map, across all species:
Acetyl-CoA; L-Tryptophan; Anthranilate; 2-Oxoadipate; L-Kynurenine; Indolepyruvate; Acetoacetyl-CoA; Tryptamine; Indole; Glutaryl-CoA; 3-Hydroxyanthranilate; Indole-3-acetaldehyde; 5-Hydroxy-L-tryptophan; Serotonin; Crotonoyl-CoA; Indole-3-acetate; Indole-3-ethanol; N-Acetylserotonin; 7,8-Dihydroxykynurenate; (S)-3-Hydroxybutanoyl-CoA; 7,8-Dihydro-7,8-dihydroxykynurenate; 4-(2-Aminophenyl)-2,4-dioxobutanoate; Melatonin; 4-Hydroxy-2-quinolinecarboxylic acid; 2-Aminophenol; 2-Aminophenoxazin-3-one; N-Acetylisatin; 2-Aminomuconate; N-Acetylindoxyl; Xanthurenic acid; (Indol-3-yl)acetamide; L-Formylkynurenine; 2,3-Dihydroxyindole; Indole-3-acetaldehyde oxime; 3-Indoleacetonitrile; 3-Hydroxy-L-kynurenine; (Indol-3-yl)glycolaldehyde; gamma-Oxalocrotonate; 2-Formylaminobenzaldehyde; Quinolinate; 2-Aminomuconate semialdehyde; 2-Amino-3-carboxymuconate semialdehyde; 5-Hydroxyindoleacetaldehyde; 5-Hydroxyindoleacetate; 3-Hydroxykynurenamine; 4,8-Dihydroxyquinoline; 5-Hydroxykynurenamine; 4,6-Dihydroxyquinoline; Cinnavalininate; 5-(3'-Carboxy-3'-oxopropenyl)-4,6-dihydroxypicolinate; Formyl-N-acetyl-5-methoxykynurenamine; 6-Hydroxymelatonin; 3-Methylindolepyruvate; 4-(2-Amino-3-hydroxyphenyl)-2,4-dioxobutanoate; 5-Hydroxyindolepyruvate; Formyl-5-hydroxykynurenamine; 5-Hydroxy-N-formylkynurenine; 5-Hydroxykynurenine; 4-(2-Amino-5-hydroxyphenyl)-2,4-dioxobutanoate; Formylanthranilate; 5-(2'-Formylethyl)-4,6-dihydroxypicolinate; 5-(2'-Carboxyethyl)-4,6-dihydroxypicolinate; 5-(3'-Carboxy-3'-oxopropyl)-4,6-dihydroxypicolinate; Indoxyl; 5-Methoxytryptamine; 5-Methoxyindoleacetate; 6-Hydroxykynurenate; 8-Methoxykynurenate; 3-Methoxyanthranilate; 5-Hydroxyindoleacetylglycine; 3-Methyldioxyindole; 2-Formaminobenzoylacetate; Glucobrassicin; N-Methylserotonin; N-Methyltryptamine; Skatole; Picolinic acid; Indolylmethylthiohydroximate; Indolylmethyl-desulfoglucosinolate; S-(Indolylmethylthiohydroximoyl)-L-cysteine; N-Hydroxyl-tryptamine; (R)-(Indol-3-yl)lactate; 2-Oxoindole-3-acetate; Didemethylasterriquinone D

Related pathways:
* Glycolysis / Gluconeogenesis; Benzoate degradation; Phenylalanine, tyrosine and tryptophan biosynthesis; Aminobenzoate degradation; Nicotinate and nicotinamide metabolism
